Path2Models BMID000000141184: Sesquiterpenoid and triterpenoid biosynthesis
Organism: Hyphomicrobium sp. (strain MC1)
6 reactions and 3 genes.
The model assigns no subsystems; reactions are grouped by the KEGG pathway of their KEGG reaction, so a group may be only a fragment of its pathway. Arrows are two-way because the pipeline did not curate directions.

reaction | equation | compartment | EC | gene rule | PMID
farnesyl-diphosphate:farnesyl-diphosphate farnesyltransferase | 2 Farnesyl diphosphate <=> diphosphate(3-) + presqualene diphosphate | intracellular | 2.5.1.-, 2.5.1.103, 2.5.1.21, 2.5.1.96 | MetaCyc_GJ7O_2679_MONOMER | -
presqualene-diphosphate diphosphate-lyase (reducing, squalene-forming) | H(+) + presqualene diphosphate + NADPH <=> diphosphate(3-) + squalene + NADP(+) | intracellular | 1.3.1.-, 1.3.1.96, 2.5.1.21 | MetaCyc_GJ7O_2679_MONOMER | -
2-trans,6-trans-farnesol:NADP+ 1-oxidoreductase | H(+) + (2E,6E)-farnesal + NADPH <=> (2E,6E)-farnesol + NADP(+) | intracellular | 1.1.1.216 | - | -
squalene,NADPH:oxygen oxidoreductase (2,3-epoxidizing) | H(+) + squalene + dioxygen + NADPH <=> (S)-2,3-epoxysqualene + H2O + NADP(+) | intracellular | 1.14.13.132, 1.14.99.7 | - | -
squalene mutase (cyclizing) | squalene <=> hop-22(29)-ene | intracellular | 5.4.99.17 | HYPMC_3771 or MetaCyc_GJ7O_3779_MONOMER | -
squalene mutase (cyclizing) | H2O + squalene <=> hopan-22-ol | intracellular | 4.2.1.129, 5.4.99.17 | HYPMC_3771 | -